Propanoate metabolism in Cloacibacillus evryensis DSM 19522
Subsystem of AGORA2 Cloacibacillus evryensis DSM 19522, a genome-scale metabolic model of Cloacibacillus evryensis DSM 19522, version 2.01. It holds 9 reactions and 20 genes.

1. Acetoacetyl Coenzyme A:Acetate Coa-Transferase, EC 6.2.1.16
   Acetoacetate + ATP + CoA → Acetoacetyl-CoA + AMP + Diphosphate  (cytosol)
   Genes: unknown gene and (g.216301.CDS.279 or g.216301.CDS.2238 or g.216301.CDS.3021 or g.216301.CDS.240 or g.216301.CDS.226 or g.216301.CDS.2731)

2. methylisocitrate lyase, EC 4.1.3.30
   (2S,3R)-3-hydroxybutane-1,2,3-tricarboxylate ⇌ Pyruvate + Succinate  (cytosol)
   Genes: g.216301.CDS.2252

3. Malonyl CoA pyruvate carboxytransferase
   Malonyl-CoA + Pyruvate ⇌ Acetyl-CoA + Oxaloacetate  (cytosol)
   Genes: g.216301.CDS.3009 or g.216301.CDS.1877

4. S 2 Methyl 3 oxopropanoyl CoA pyruvate carboxyltransferase
   (S)-methylmalonyl-CoA(5-) + Pyruvate ⇌ Oxaloacetate + Propanoyl-CoA  (cytosol)
   Genes: g.216301.CDS.3009 or g.216301.CDS.1877

5. Methylmalonyl-CoA mutase, EC 5.4.99.2
   Succinyl-CoA ⇌ (R)-methylmalonyl-CoA(5-)  (cytosol)
   Genes: g.216301.CDS.408 or g.216301.CDS.2186 or g.216301.CDS.498

6. methylmalonyl-CoA epimerase, EC 5.1.99.1
   (R)-methylmalonyl-CoA(5-) ⇌ (S)-methylmalonyl-CoA(5-)  (cytosol)
   Genes: g.216301.CDS.357

7. 3-Oxopropanoate:NADP+ oxidoreductase (decarboxylating, CoA-acetylating)
   CoA + 3-oxopropanoate + NADP+ ⇌ H+ + Malonyl-CoA + NADPH  (cytosol)
   Genes: g.216301.CDS.1497

8. 2-Oxobutanoate formate lyase, EC 2.3.1.54
   2-Oxobutanoate + CoA → Formate + Propanoyl-CoA  (cytosol)
   Genes: g.216301.CDS.305 or g.216301.CDS.604 or g.216301.CDS.2771 or g.216301.CDS.2359 or g.216301.CDS.666

9. Propionate kinase, EC 2.7.2.1
   ADP + Propanoyl phosphate ⇌ ATP + Propionate  (cytosol)
   Genes: g.216301.CDS.1363